One subsystem of EMBL GEMs Pelobacter acetylenicus DSM 3246, a genome-scale metabolic model of Pelobacter acetylenicus DSM 3246: 3 reactions and 4 genes.
The model file names no subsystems; reactions are grouped by the subsystem or pathway that their identifiers have in BiGG, VMH, KEGG or MetaCyc, so a group may be only a fragment of its pathway.

1. Methylglyoxal synthase, EC 4.2.3.3
   Dihydroxyacetone phosphate => Methylglyoxal + Phosphate  (cytosol)
   Genes: none (spontaneous)

2. Lactoylglutathione lyase, EC 4.4.1.5
   Reduced glutathione + Methylglyoxal => (R)-S-Lactoylglutathione  (cytosol)
   Genes: WP_072286280.1

3. Hydroxyacylglutathione hydrolase, EC 3.1.2.6
   H2O + (R)-S-Lactoylglutathione => Reduced glutathione + H+ + D-Lactate  (cytosol)
   Genes: WP_072285409.1 or WP_072286178.1 or WP_083558568.1

Genes: WP_072285409.1, WP_072286178.1, WP_083558568.1, WP_072286280.1

Subsystem: Methylglyoxal Metabolism